Anapc1
Organism: Rattus norvegicus (translated from human by orthology)
Identifier: F1M801

Regulation collected from pathway and interaction resources:
- Phosphorylation at Ser377 by Cdk1 [HPRD, KEA, PhosphoSite, phosphoELM; PMID 14657031, 17570479]; Plk1 [HPRD, KEA, PhosphoSite, phosphoELM; PMID 14657031]
- Phosphorylation at Thr530 by Cdk1 [HPRD, KEA, PhosphoSite, phosphoELM; PMID 14657031]; Plk1 [HPRD, KEA, PhosphoSite, phosphoELM; PMID 14657031]
- Phosphorylation at Ser547 by Cdk1 [HPRD, KEA, PhosphoSite, phosphoELM; PMID 14657031]; Plk1 [HPRD, KEA, PhosphoSite, phosphoELM; PMID 14657031]
- Phosphorylation at Ser688 by Cdk1 [HPRD, KEA, PhosphoSite, phosphoELM; PMID 14657031, 15302935, 16565220]; Plk1 [HPRD, KEA, PhosphoSite, phosphoELM; PMID 14657031, 15302935, 16565220]